One subsystem of Aeromicrobium_sp__Leaf245_SEED_model (roschlec/phdproject), a genome-scale metabolic model of Aeromicrobium sp. Leaf245: 3 reactions and 3 genes.
The model file names no subsystems; reactions are grouped by the subsystem or pathway that their identifiers have in BiGG, VMH, KEGG or MetaCyc, so a group may be only a fragment of its pathway.

1. 4-hydroxy-5-phenyltetrahydro-1,3-oxazin-2-one:NAD+ oxidoreductase, EC 1.1.1.1
   NAD + 4-Hydroxy-5-phenyltetrahydro-1,3-oxazin-2-one ⇌ NADH + H+ + 5-Phenyl-1,3-oxazinane-2,4-dione  (cytosol_0)
   Genes: fig|1736306.4.peg.5 or fig|1736306.4.peg.2208 or fig|1736306.4.peg.2447

2. alcophosphamide:NAD+ oxidoreductase, EC 1.1.1.1
   NADH + H+ + Aldophosphamide ⇌ NAD + Alcophosphamide  (cytosol_0)
   Genes: fig|1736306.4.peg.2208 or fig|1736306.4.peg.2447 or fig|1736306.4.peg.5

3. 2-phenyl-1,3-propanediol monocarbamate:NAD+ oxidoreductase, EC 1.1.1.1
   NAD + 2-Phenyl-1,3-propanediol monocarbamate ⇌ NADH + H+ + 3-Carbamoyl-2-phenylpropionaldehyde  (cytosol_0)
   Genes: fig|1736306.4.peg.5 or fig|1736306.4.peg.2208 or fig|1736306.4.peg.2447

Genes: fig|1736306.4.peg.5, fig|1736306.4.peg.2208, fig|1736306.4.peg.2447

Subsystem: Drug metabolism - cytochrome P450